neoxanthin biosynthesis

Organism: Kalanchoe laxiflora
Source: KlaxifloraCyc enzyme list, placed on PMN pathways by enzyme name (computationally predicted pathway/genome database)

Identifier: PWY-6809
Pathway class: C40 Carotenoid Biosynthesis
Linked pathways: violaxanthin -> violaxanthin, antheraxanthin and zeaxanthin interconversion
Expected taxonomic range: Viridiplantae
References: PMID 11029576, 11094161

Summary (from the reference record of this pathway):
Neoxanthin is an allenic xanthophyll recognized as the last product of carotenoid synthesis in green plants [PMID 11029576]. Neoxanthin is believed to play two key roles: i) it is a part of the light-harvesting complex (LHC) ii) it is a precursor to the plant growth hormone abscisic acid (ABA) [PMID 11094161]. Loss of neoxanthin in parasitic plants like Cuscuta, and its impact on LHC, is under investigations [PMID 14610095]. Neoxanthin synthase catalyzes the conversion of the di-epoxidated precursor violaxanthin into trans-neoxanthin. The enzyme has been isolated from Solanum tuberosum (potato) and Solanum lycopersicum (tomato)" [PMID 11029576].

Steps:
1. violaxanthin => trans-neoxanthin (EC 5.3.99.9; RXN1F-155)
   enzyme: neoxanthin synthase, encoded by Kalax.0681s0008, Kalax.0285s0010, Kalax.0865s0004, Kalax.0015s0172
2. trans-neoxanthin => 9'-cis-neoxanthin (EC 5.2.1; RXN-8074)
   no enzyme is linked to this step in the database

Genes (4): Kalax.0681s0008, Kalax.0285s0010, Kalax.0865s0004, Kalax.0015s0172
